One subsystem of Gut microbiome atlas model msp_1026, a genome-scale metabolic model of unclassified Alistipes (metagenomic species pangenome msp_1026): 8 reactions.
The model file names no subsystems; reactions are grouped by the subsystem or pathway that their identifiers have in BiGG, VMH, KEGG or MetaCyc, so a group may be only a fragment of its pathway.

1. ATP:D-ribose 5-phosphotransferase, EC 2.7.1.15
   ATP + D-Ribose => ADP + ribose-5-phosphate  (cytosol)

2. ATP:D-ribose-5-phosphate pyrophosphotransferase, EC 2.7.6.1
   ATP + ribose-5-phosphate => AMP + PRPP  (cytosol)

3. D-Ribose-5-phosphate ketol-isomerase, EC 5.3.1.6
   ribose-5-phosphate <=> D-Ribulose5-phosphate  (cytosol)

4. D-Ribose 1,5-phosphomutase, EC 5.4.2.2, 5.4.2.7
   Ribose 1-phosphate <=> ribose-5-phosphate  (cytosol)

5. 2-Deoxy-D-ribose-5-phosphate acetaldehyde-lyase, EC 4.1.2.4
   deoxyribose-5-phosphate <=> Acetaldehyde + Glyceraldehyde3-phosphate  (cytosol)

6. Sedoheptulose-7-phosphate:D-glyceraldehyde-3-phosphate, EC 2.2.1.1
   Glyceraldehyde3-phosphate + Sedoheptulose7-phosphate => ribose-5-phosphate + D-Xylulose5-phosphate  (cytosol)

7. ATP:2-dehydro-3-deoxy-D-gluconate 6-phosphotransferase, EC 2.7.1.45
   ATP + 2-keto-3-deoxygluconate => ADP + 2-Keto-3-deoxy-6-phosphogluconate  (cytosol)

8. Deoxyribokinase, EC 2.7.1.15
   ADP + deoxyribose-5-phosphate <=> ATP + Thyminose  (cytosol)

Subsystem: Pentose phosphate pathway